Organism: Aeromicrobium flavum. Proteins placed by automatic annotation (unreviewed entries).

Member: 3-hydroxyacyl-CoA dehydrogenase (EC 1.1.1.35). Genes: AFL01nite_28940 (A0A512HYP2)
  a (3S)-3-hydroxyacyl-CoA + NAD(+) = a 3-oxoacyl-CoA + NADH + H(+) [RHEA:22432]

Pathway: fatty acid beta-oxidation (lipid metabolism) in Aeromicrobium flavum.
